Organism: Desulfosarcina widdelii. Proteins placed by automatic annotation (unreviewed entries).

Member: 3-hydroxyacyl-CoA dehydrogenase (EC 1.1.1.35). Genes: DSCW_19130 (A0A5K7YYN6), DSCW_45620 (A0A5K7Z8W8)
  a (3S)-3-hydroxyacyl-CoA + NAD(+) = a 3-oxoacyl-CoA + NADH + H(+) [RHEA:22432]
Other members. Genes: paaG_3 (DSCW_63660, A0A5K7ZFM0), DSCW_58210 (A0A5K7ZJF8)

Pathway: fatty acid beta-oxidation (lipid metabolism) in Desulfosarcina widdelii.
